Organism: Mycobacterium nebraskense. Proteins placed by automatic annotation (unreviewed entries).

Member: 3-hydroxyisobutyrate dehydrogenase (EC 1.1.1.31). Genes: AWC17_24030 (A0A1X2A0S3)
  3-hydroxy-2-methylpropanoate + NAD(+) = 2-methyl-3-oxopropanoate + NADH + H(+) [RHEA:17681]

Pathway: L-valine degradation (amino-acid degradation) in Mycobacterium nebraskense.
